Response to Aluminum stress

Organism: Brassica oleracea
Source: Plant Reactome R-BOL-9639136; GO: response to aluminum ion (GO:0010044)

Inferred computationally, by protein orthology, from the curated rice pathway; names of forms and residue numbers follow that pathway's proteins.

Parent pathway: Response to heavy metals

Steps (the source gives no order):

Step 1. Efflux of UDP-Glucose
Inputs: UDP-Glc [cytosol]
Outputs: UDP-Glc [extracellular region]
Enzyme or catalyst: STAR1:STAR2 [plasma membrane], UDP-glucose transmembrane transporter activity
Where:
  UDP-Glc = UDP-alpha-D-glucose(2-)
  STAR1:STAR2 = complex of Ghost homologue of STAR1, Homologues of STAR2
  Homologues of STAR2 = any of LOC106340527, LOC106336566

Step 2. Influx of Mg++
Inputs: Mg2+ [extracellular region]
Outputs: Mg2+ [cytosol]
Enzyme or catalyst: LOC106327318 [plasma membrane], magnesium ion transmembrane transporter activity

Step 3. Sequesteration of Al
Inputs: Al3+ [cytosol]
Outputs: Al3+ [plant-type vacuole lumen]
Enzyme or catalyst: LOC106336666 [plant-type vacuole membrane], ABC-type transporter activity
Where:
  Al3+ = aluminium(3+)

Step 4. Efflux of citrate
Inputs: CIT [cytosol]
Outputs: CIT [extracellular region]
Enzyme or catalyst: Homologues of FRDL2 [plasma membrane], citrate transmembrane transporter activity
Where:
  CIT = citrate(3-)
  Homologues of FRDL2 = any of LOC106329455, LOC106293928, LOC106343471, LOC106343444, LOC106334618, LOC106334617

Participating genes (10): LOC106293928, LOC106327318, LOC106329455, LOC106334617, LOC106334618, LOC106336566, LOC106336666, LOC106340527, LOC106343444, LOC106343471